Pathway: DNA replication - Streptomyces dangxiongensis
KEGG pathway sdd03030
Organism: Streptomyces dangxiongensis (Prokaryotes > Bacteria > Actinomycetota > Streptomyces)
Derived from the reference map by orthology, which does not show that the pathway is active here.
Class: Genetic Information Processing > Replication and repair

[Genes]
  D9753_07555: 3'-5' exonuclease [K02342; EC 2.7.7.7]
  D9753_27610: DEDDh family exonuclease [K02342; EC 2.7.7.7]
  D9753_29260: 3'-5' exonuclease [K02342; EC 2.7.7.7]
  D9753_26385: DNA polymerase III subunit alpha [K02337; EC 2.7.7.7]
  D9753_18465: DNA polymerase III subunit gamma and tau [K02343; EC 2.7.7.7]
  D9753_16000: DNA polymerase III subunit delta' [K02341; EC 2.7.7.7]
  holA (D9753_23885): DNA polymerase III subunit delta [K02340; EC 2.7.7.7]
  D9753_17660: DNA polymerase III subunit beta [K02338; EC 2.7.7.7]
  dnaB (D9753_17825): replicative DNA helicase [K02314; EC 5.6.2.3]
  D9753_24325: DNA primase [K02316; EC 2.7.7.101]
  D9753_17805: single-stranded DNA-binding protein [K03111]
  D9753_23200: single-stranded DNA-binding protein [K03111]
  D9753_33115: ribonuclease HI [K03469; EC 3.1.26.4]
  D9753_25040: bifunctional RNase H/acid phosphatase [K22316; EC 3.1.26.4, 3.1.3.73]
  D9753_08995: ribonuclease HII [K03470; EC 3.1.26.4]
  polA (D9753_26660): DNA polymerase I [K02335; EC 2.7.7.7]
  ligA (D9753_10565): NAD-dependent DNA ligase LigA [K01972; EC 6.5.1.2]
